# Pyruvate metabolism - Pipistrellus kuhlii (Kuhl's pipistrelle)
KEGG pathway pkl00620
Organism: Pipistrellus kuhlii (Kuhl's pipistrelle) (Eukaryotes > Animals > Mammals > Chiroptera)
Projected from a reference pathway through KEGG orthologs, so not all of it need apply to this organism.
Class: Metabolism > Carbohydrate metabolism

[Pyruvate oxidation, pyruvate => acetyl-CoA (module M00307, complete in this genome)]
1) Pyruvate + Thiamin diphosphate => 2-(alpha-Hydroxyethyl)thiamine diphosphate. Pyruvate + Thiamin diphosphate <=> 2-(alpha-Hydroxyethyl)thiamine diphosphate + CO2 (R00014, EC 1.2.4.1). Catalysed by pyruvate dehydrogenase E1 component subunit alpha: PDHA2 (118708235), PDHA1 (118719823); pyruvate dehydrogenase E1 component subunit beta: PDHB (118715074).
2) 2-(alpha-Hydroxyethyl)thiamine diphosphate + Enzyme N6-(lipoyl)lysine <=> [Dihydrolipoyllysine-residue acetyltransferase] S-acetyldihydrolipoyllysine + Thiamin diphosphate (R03270, EC 1.2.4.1). Catalysed by pyruvate dehydrogenase E1 component subunit alpha: PDHA2, PDHA1; pyruvate dehydrogenase E1 component subunit beta: PDHB.
3) [Dihydrolipoyllysine-residue acetyltransferase] S-acetyldihydrolipoyllysine <=> Acetyl-CoA + Enzyme N6-(dihydrolipoyl)lysine. Acetyl-CoA + Enzyme N6-(dihydrolipoyl)lysine <=> CoA + [Dihydrolipoyllysine-residue acetyltransferase] S-acetyldihydrolipoyllysine (R02569, EC 2.3.1.12). Catalysed by pyruvate dehydrogenase E2 component (dihydrolipoyllysine-residue acetyltransferase): DLAT (118713043).
Alternative to steps 1-3: Pyruvate => Acetyl-CoA. Pyruvate + CoA + NAD+ <=> Acetyl-CoA + CO2 + NADH + H+ (R00209, EC 1.2.1.104). Catalysed by pyruvate dehydrogenase E1 component subunit alpha: PDHA2, PDHA1; pyruvate dehydrogenase E1 component subunit beta: PDHB; dihydrolipoyl dehydrogenase: DLD (118714433); pyruvate dehydrogenase E2 component (dihydrolipoyllysine-residue acetyltransferase): DLAT.
4) Enzyme N6-(dihydrolipoyl)lysine <=> Enzyme N6-(lipoyl)lysine. Enzyme N6-(dihydrolipoyl)lysine + NAD+ <=> Enzyme N6-(lipoyl)lysine + NADH + H+ (R07618, EC 1.8.1.4). Catalysed by dihydrolipoyl dehydrogenase: DLD.

[Further reactions]
(S)-Malate <=> Pyruvate + CO2. (S)-Malate + NADP+ <=> Pyruvate + CO2 + NADPH + H+ (R00216, EC 1.1.1.40). Catalysed by malate dehydrogenase (oxaloacetate-decarboxylating)(NADP+): ME1 (118705754), ME3 (118712895).
Oxaloacetate <=> (S)-Malate. (S)-Malate + NAD+ <=> Oxaloacetate + NADH + H+ (R00342, EC 1.1.1.37). Catalysed by malate dehydrogenase: MDH1 (118717425); malate dehydrogenase: MDH2 (118703303).
Phosphoenolpyruvate => Pyruvate. ATP + Pyruvate <=> ADP + Phosphoenolpyruvate (R00200, EC 2.7.1.40). Catalysed by pyruvate kinase: 118725984, PKM (118729440); pyruvate kinase isozymes R/L: PKLR (118721629).
Acetyl phosphate => Acetate. Acetyl phosphate + H2O <=> Acetate + Orthophosphate (R00317, EC 3.6.1.7). Catalysed by acylphosphatase: ACYP1 (118715225), ACYP2 (118717361).
Acetyl-CoA => Acetate. Acetyl-CoA + H2O <=> CoA + Acetate (R00227, EC 3.1.2.1). Catalysed by acetyl-CoA hydrolase: ACOT12 (118702935).
Acetate <=> Acetyl adenylate. ATP + Acetate <=> Diphosphate + Acetyl adenylate (R00316, EC 6.2.1.1). Catalysed by acetyl-CoA synthetase: ACSS2 (118707348), ACSS1 (118707719).
Acetyl adenylate <=> Acetyl-CoA. Acetyl adenylate + CoA <=> AMP + Acetyl-CoA (R00236, EC 6.2.1.1). Catalysed by acetyl-CoA synthetase: ACSS2, ACSS1.
Acetyl-CoA => Acetoacetyl-CoA. 2 Acetyl-CoA <=> CoA + Acetoacetyl-CoA (R00238, EC 2.3.1.9). Catalysed by acetyl-CoA C-acetyltransferase: ACAT2 (118705890), ACAT1 (118712933).
(S)-Malate <=> Pyruvate. (S)-Malate + NAD+ <=> Pyruvate + CO2 + NADH + H+ (R00214, EC 1.1.1.38). Catalysed by malate dehydrogenase (oxaloacetate-decarboxylating): ME2 (118707870).
Pyruvate => Oxaloacetate. ATP + Pyruvate + HCO3- <=> ADP + Orthophosphate + Oxaloacetate (R00344, EC 6.4.1.1). Catalysed by pyruvate carboxylase: PC (118706974).
Acetyl-CoA => Malonyl-CoA. ATP + Acetyl-CoA + HCO3- <=> ADP + Orthophosphate + Malonyl-CoA (R00742, EC 6.4.1.2). Catalysed by acetyl-CoA carboxylase / biotin carboxylase 2: ACACB (118725382); acetyl-CoA carboxylase / biotin carboxylase 1: ACACA (118726635).
(R)-Lactate => Pyruvate. (R)-Lactate + 2 Ferricytochrome c <=> Pyruvate + 2 Ferrocytochrome c + 2 H+ (R00197, EC 1.1.2.4). Catalysed by D-lactate dehydrogenase (cytochrome): LDHD (118720500).
Phosphoenolpyruvate => Pyruvate. Nucleoside triphosphate + Pyruvate <=> NDP + Phosphoenolpyruvate (R02320, EC 2.7.1.40). Catalysed by pyruvate kinase: 118725984, PKM; pyruvate kinase isozymes R/L: PKLR.
Oxaloacetate <=> Phosphoenolpyruvate. GTP + Oxaloacetate <=> GDP + Phosphoenolpyruvate + CO2 (R00431, EC 4.1.1.32). Catalysed by phosphoenolpyruvate carboxykinase (GTP): PCK1 (118707967), PCK2 (118725631).
Oxaloacetate <=> Phosphoenolpyruvate. ITP + Oxaloacetate <=> IDP + Phosphoenolpyruvate + CO2 (R00726, EC 4.1.1.32). Catalysed by phosphoenolpyruvate carboxykinase (GTP): PCK1, PCK2.
(S)-Malate <=> Fumarate. (S)-Malate <=> Fumarate + H2O (R01082, EC 4.2.1.2). Catalysed by fumarate hydratase, class II: FH (118710308).
(S)-Lactate <=> Pyruvate. (S)-Lactate + NAD+ <=> Pyruvate + NADH + H+ (R00703, EC 1.1.1.27). Catalysed by L-lactate dehydrogenase: 118705805, 118712723, 118712724, 118724041, 118725540, LDHB (118730011).
Ethanol <=> Acetaldehyde. Ethanol + NADP+ <=> Acetaldehyde + NADPH + H+ (R00746, EC 1.1.1.2). Catalysed by alcohol dehydrogenase (NADP+): AKR1A1 (118723856).
Acetaldehyde <=> Acetate. Acetaldehyde + NAD+ + H2O <=> Acetate + NADH + H+ (R00710, EC 1.2.1.3). Catalysed by aldehyde dehydrogenase (NAD+): ALDH16A1 (118712187), 118715078, ALDH1B1 (118716297), ALDH2 (118725462), ALDH3A2 (118726827); aldehyde dehydrogenase family 9 member A1: ALDH9A1 (118721740); aldehyde dehydrogenase family 7 member A1: ALDH7A1 (118702745).
Ethanol <=> Acetaldehyde. Ethanol + NAD+ <=> Acetaldehyde + NADH + H+ (R00754, EC 1.1.1.1). Catalysed by S-(hydroxymethyl)glutathione dehydrogenase / alcohol dehydrogenase: 118703748, 118724133; alcohol dehydrogenase 1/7: ADH7 (118703676), 118703697, 118703728; alcohol dehydrogenase 6: 118703718; alcohol dehydrogenase 4: 118703735, 118721620.
(R)-S-Lactoylglutathione => (R)-Lactate. (R)-S-Lactoylglutathione + H2O <=> Glutathione + (R)-Lactate (R01736, EC 3.1.2.6). Catalysed by hydroxyacylglutathione hydrolase: HAGH (118703876).
(R)-Lactaldehyde <=> Methylglyoxal. (R)-Lactaldehyde + NAD+ <=> Methylglyoxal + NADH + H+ (R02527, EC 1.1.1.79). Catalysed by glyoxylate/hydroxypyruvate reductase: GRHPR (118716312).
(R)-S-Lactoylglutathione <=> Methylglyoxal. (R)-S-Lactoylglutathione <=> Glutathione + Methylglyoxal (R02530, EC 4.4.1.5). Catalysed by lactoylglutathione lyase: GLO1 (118705549).

[Other genes on the map]
FAHD2A (118717696): fumarylacetoacetate hydrolase domain-containing protein 2A isoform X1 [K29029; EC 5.3.2.2]

[Modules complete in this genome]
Pyruvate oxidation, pyruvate => acetyl-CoA (M00307)
